EMBL GEMs Octadecabacter temperatus SB1: Coenzymes and prosthetic groups
Organism: Octadecabacter temperatus SB1
3 reactions and 2 genes.
The model file names no subsystems; reactions are grouped by the subsystem or pathway that their identifiers have in BiGG, VMH, KEGG or MetaCyc, so a group may be only a fragment of its pathway.

1. Uroporphyrinogen methyltransferase (UPP3MT_2), EC 2.1.1.107
   2 S-Adenosyl-L-methionine + Uroporphyrinogen III -> 2 S-Adenosyl-L-homocysteine + 2 H+ + Dihydrosirohydrochlorin  (cytosol)
   Genes: WP_049834484.1

2. Sirohydrochlorin dehydrogenase  NAD (SHCHD2_1), EC 1.3.1.76
   Nicotinamide adenine dinucleotide + Dihydrosirohydrochlorin -> H+ + Nicotinamide adenine dinucleotide - reduced + Sirohydrochlorin  (cytosol)

3. Sirohydrochlorin ferrochetalase (SHCHF_2), EC 4.99.1.4
   Fe2+ + Sirohydrochlorin -> 2 H+ + Siroheme  (cytosol)
   Genes: WP_049833215.1

Genes: WP_049833215.1, WP_049834484.1